# Phytohormone action > cytokinin > biosynthesis

Organism: Amborella trichopoda
Source: MapMan bin assignment (PLAZA 5.0)

Phytohormone action > cytokinin > biosynthesis > adenylate isopentenyltransferase (2):
- ATR0626G191
- ATR1125G060

Phytohormone action > cytokinin > biosynthesis > cytokinin phosphoribohydrolase (7):
ATR0454G001, ATR0661G492, ATR0661G467, ATR0332G019, ATR0789G173, ATR0955G002, ATR0048G032

Identifier: 11.4.1
Parent bin: Phytohormone action > cytokinin
Child terms with annotated genes: Phytohormone action > cytokinin > biosynthesis > adenylate isopentenyltransferase (2); Phytohormone action > cytokinin > biosynthesis > cytokinin phosphoribohydrolase (7)
